# Fanconi anemia pathway - Anopheles darlingi (American malaria mosquito)
KEGG pathway adar03460
Organism: Anopheles darlingi (American malaria mosquito) (Eukaryotes > Animals > Insects > Diptera)
The steps and any description are KEGG's general ones. This genome's genes are matched to them by orthology.
Only part of this genome's gene assignments is listed here.
Class: Genetic Information Processing > Replication and repair

[Interactions and regulation (reference wiring, genes placed by orthology)]
125953321 [ATR] phosphorylates FANCI.
125958318 [WDR48] inhibits Fancl.
Fancl ubiquitinates FANCI and Fancd2.
Fancd2 activates 125954572 [BRCA2].
125954572 [BRCA2] activates spn-A.
The complex of Blm + 125953749 [RMI1] binds RpA-70/RPA3.

[Genes]
DNApol-eta (125958766): DNA polymerase eta [K03509; EC 2.7.7.7]
PolI (125949506): DNA polymerase iota [K03510; EC 2.7.7.7]
spn-A (125951187): DNA repair protein RAD51 [K04482]
125953321: serine/threonine-protein kinase ATR [K06640; EC 2.7.11.1]
RpA-70 (125949298): replication factor A1 [K07466]
Mlh1 (125956680): DNA mismatch repair protein MLH1 [K08734]
125954572: breast cancer 2 susceptibility protein [K08775]
mus81 (125960081): crossover junction endonuclease MUS81 [K08991; EC 3.1.22.-]
Fancl (125956823): E3 ubiquitin-protein ligase FANCL [K10606; EC 2.3.2.27]
RPA3 (125952033): replication factor A3 [K10740]
mei-9 (125949011): DNA excision repair protein ERCC-4 [K10848; EC 3.1.-.-]
Pms2 (125958332): DNA mismatch repair protein PMS2 [K10858]
Fancd2 (125955890): fanconi anemia group D2 protein [K10891]
FANCI (125951857): fanconi anemia group I protein [K10895]
Blm (125947899): bloom syndrome protein [K10901; EC 5.6.2.4]
125953749: RecQ-mediated genome instability protein 1 [K10990]
125958318: WD repeat-containing protein 48 [K15361]
